# Betalain biosynthesis - Carya illinoinensis (pecan)
KEGG pathway cill00965
Organism: Carya illinoinensis (pecan) (Eukaryotes > Plants > Eudicots > Walnut family)
Genes are placed on KEGG's reference pathway by orthology. The organism may not use every step.
Class: Metabolism > Biosynthesis of other secondary metabolites

Betalains are water-soluble nitrogen-containing pigments that are present in plants belonging to the order Caryophyllales (such as cactus and amaranth families) and in higher fungi. They contain betalamic acid as the chromophore and are classified into two types: betacyanins and betaxanthins. Betacyanins contain a cyclo-DOPA residue and exhibit red/violet coloration, while betaxanthins contain different amino acids or amino side chains and exhibit a yellow/orange coloration. The condensation of betalamic acid with amino acids (including cyclo-DOPA or amines) in plants is a spontaneous reaction, not an enzyme-catalyzed reaction.

Reactions:
3,4-Dihydroxy-L-phenylalanine => 4,5-seco-Dopa. 3,4-Dihydroxy-L-phenylalanine + Oxygen <=> 4,5-seco-Dopa (R08836, EC 1.13.11.-). Catalysed by 4,5-DOPA dioxygenase extradiol: 122297440, 122307181.
3,4-Dihydroxy-L-phenylalanine => Dopamine. 3,4-Dihydroxy-L-phenylalanine <=> Dopamine + CO2 (R02080, EC 4.1.1.28). Catalysed by aromatic-L-amino-acid/L-tryptophan decarboxylase: 122276834, 122277235, 122279686, 122279855, 122279964, 122305406, 122308416, 122275558.
